Starch and sucrose metabolism in Porphyrobacter mercurialis Coronado
Subsystem of EMBL GEMs Porphyrobacter mercurialis Coronado, a genome-scale metabolic model of Porphyrobacter mercurialis Coronado. It holds 3 reactions and 3 genes.
The model file names no subsystems; reactions are grouped by the subsystem or pathway that their identifiers have in BiGG, VMH, KEGG or MetaCyc, so a group may be only a fragment of its pathway.

reaction | equation | compartment | EC | gene rule | PMID
BGLA: Beta-glucosidase | H2O + Cellobiose → 2 D-Glucose | cytosol | 3.2.1.74 | WP_039097101.1 | -
MALT: Alpha glucosidase | H2O + Maltose → 2 D-Glucose | cytosol | 3.2.1.20 | WP_081996241.1 | -
TREHe: Alpha,alpha-trehalase | H2O + Trehalose → 2 D-Glucose | extracellular space | 3.2.1.28 | WP_039095978.1 | -

Genes: WP_039097101.1, WP_081996241.1, WP_039095978.1